pelargonidin conjugates biosynthesis

Organism: Olea europaea var. sylvestris
Source: Oeuropaea_sylvestrisCyc enzyme list, placed on PMN pathways by enzyme name (computationally predicted pathway/genome database)

Identifier: PWY-5139
Pathway class: Anthocyanin Biosynthesis
Part of: superpathway of anthocyanin biosynthesis (from pelargonidin 3-O-glucoside)
Linked pathways: pelargonidin-3,5-di-O-β-D-glucoside -> salvianin biosynthesis
Expected taxonomic range: Magnoliopsida
Expected taxonomic range: Magnoliopsida
References: PMID 10066805, 10845463, 12481098, 11905966, 751641, 680134

Summary (from the reference record of this pathway):
General background: Anthocyanins are produced in two distinguished sets of reactions, the first one (early-stage) leading to the first stable anthocyanidin, i.e. anthocyanidin-3-O-glucosides (anthocyanin biosynthesis) and the second one (late-stage) comprising further modification of those compounds such as glycosylation, acylation and methylation (this pathway). These late-stage reactions are concerned with fine adjustment for a variety of floral color which is diverse and less understood than the steps involved in the early-stage reactions [PMID 10066805] [PMID 10845463]. The decoration of pelargonidin (this pathway) is typical for a variety of plants such as Perilla frutescens, Verbena hybrida, Silene dioica [PMID 10066805] and Dahlia variabilis [PMID 12481098]. Many of the above mentioned plants are characterized by anthocyanins that are intermediately 5-O-glucosylated. About the pathway: All the modifications of the anthocyanidin-3-O-glucosides contribute to the stability of the anthocyanins and/or the refinement of the colors which appear in flowers and fruits. The 5-O-glucosylation of anthocyanidin-3-O-glucosides, catalyzed by the anthocyanin 5-O-glucosyltransferase (5-GT) does not significantly change the color of anthocyanins but is important for further modification of anthocyanin molecules [PMID 11905966] [PMID 10066805]. It has been discussed that these modifications increase the stability and color variation towards purple hues by inter- and intramolecular stacking of the anthocyanins with polyphenols. A significant contribution to intensification of color and color shift towards blue is accomplished by aromatic acylation with hydroxycinnamic acids of the anthocyanin molecules due to a bathochromic shift. The enzyme catalyzing this step, anthocyanin 3-O-glucoside-6"-O-acyltransferase has been characterized in Perilla frutescens [PMID 10845463]. The exact metabolic succession of aromatic acylation (C-ring 3-position, A-ring 5-position) of the anthocyanin glucosides (mono-, diglucoside) is not known and may depend on the species involved (compare salvianin biosynthesis and gentiodelphin biosynthesis). The other type of acylation that commonly contributes to furnish anthocyanins and many other secondary metabolites, i.e. aliphatic acylation, such as malonylation is thought to enhance pigment solubility in water, protect the anthocyanins from enzymatic degradation and facilitates the uptake of anthocyanins into vacuoles. The malonylation of anthocyanins, for instance catalyzed by the anthocyanidin 3-O-glucoside-6"-O-malonyltransferase [PMID 12481098] generally occurs under strict regiocontrol during the late stage of their biosynthesis. Other modifications of the anthocyanins involve further glycosylations catalyzed by anthocyanidin 3-O-glucoside-6"-O-rhamnosyltransferase and anthocyanidin 3-O-rutinoside-5-O-glucosyltransferase [PMID 751641]. Rhamnosylation appears to be a frequent step altering the structure of compounds and the nucleoside has been shown to be produced in plants, e.g. in red campion [PMID 680134].

Reactions in order:
1. UDP-β-L-rhamnose + pelargonidin-3-O-β-D-glucoside => pelargonidin-3-O-rutinoside + UDP + H+ (EC 2.4.1.-; RXN-7830)
   no enzyme is linked to this step in the database
2. UDP-α-D-glucose + pelargonidin-3-O-rutinoside => pelargonidin-3-O-rutinoside-5-O-β-D-glucoside + UDP + H+ (EC 2.4.1.116; RXN-7832)
   no enzyme is linked to this step in the database
3. pelargonidin-3-O-β-D-glucoside + UDP-α-D-glucose => pelargonidin-3,5-di-O-β-D-glucoside + UDP (EC 2.4.1; RXN-7828)
   no enzyme is linked to this step in the database
4. pelargonidin-3-O-β-D-glucoside + malonyl-CoA => pelargonidin-3-O-(6-O-malonyl-β-D-glucoside) + coenzyme A (EC 2.3.1.171; RXN-7834)
   no enzyme is linked to this step in the database
5. pelargonidin-3-O-β-D-glucoside + (E)-caffeoyl-CoA => pelargonidin 3-O-β-D-caffeoylglucoside + pelargonidin 3-O-β-D-caffeoylglucoside + coenzyme A (EC 2.3.1; RXN-7997)
   enzyme: pelargonidin 3-O-glucoside 6''-O-caffeoyltransferase, encoded by Oeu042237.1, Oeu042238.1
6. (E)-4-coumaroyl-CoA + pelargonidin-3-O-β-D-glucoside => pelargonidin 3-O-β-D-p-coumaroylglucoside + coenzyme A (EC 2.3.1.-; RXN-7998)
   enzyme: pelargonidin 3-O-glucoside 6''-O-p-coumaroyltransferase, encoded by Oeu042237.1, Oeu042238.1
   enzyme: anthocyanidin 3-O-glucoside 6''-O-acyltransferase, encoded by Oeu021825.1, Oeu018055.1

Genes (4): Oeu042237.1, Oeu042238.1, Oeu021825.1, Oeu018055.1
